L-methionine biosynthesis via de novo pathway in Zapornia atra

Class: Amino-acid biosynthesis. Proteins placed by automatic annotation (unreviewed entries).

Sub-pathway: L-methionine from L-homocysteine (MetH route)
Step 1 of 1: methionine synthase (EC 2.1.1.13). Genes: Mtr_0 (ZAPATR_R04782, A0A7L3EZG3)
  (6S)-5-methyl-5,6,7,8-tetrahydrofolate + L-homocysteine = (6S)-5,6,7,8-tetrahydrofolate + L-methionine [RHEA:11172]

Not placed at a step:
Other members. Genes: Bhmt (ZAPATR_R13600, A0A7L3FQ81)
